D-allose degradation

Organism: Escherichia coli Nissle 1917
Source: ECOL316435-WGSCyc 22.0 (computationally predicted pathway/genome database)

Reaction steps:
1. D-allose + ATP => H+ + D-allose-6-phosphate + ADP (EC 2.7.1.55; ALLOSE-KINASE-RXN)
   enzyme: D-allose kinase, encoded by GNBM-2653
2. D-allose-6-phosphate => D-allulose-6-phosphate (EC 5.3.1; RXN0-303)
   no enzyme is linked to this step in the database
3. D-allulose-6-phosphate => D-fructose 6-phosphate (EC 5.1.3; RXN0-304)
   enzyme: D-allulose-6-phosphate 3-epimerase, encoded by GNBM-2654

Genes (2): GNBM-2653, GNBM-2654

Identifier: PWY0-44
Synonyms: D-allose catabolism
Pathway class: Sugars Degradation
Evidence: computational
